Organism: Brassica napus
Source: MapMan bin assignment (PLAZA 5.0)

Genes assigned to this bin (23):
A09p04440, C07p63050, A03p58800, A08p23470, C07p63040, C07p56740, C09p04760, C02p26960, A01p00520, C07p56770, C07p56730, A01p08810, C09p04730, C01p10330, A03p58820, C07p56760, C07p63030, C03p78070, C03p78060, A09p04420, A01p00540, A06p48380, C01p00670

MapMan bin: Protein homeostasis > proteolysis > threonine-type peptidase activities > T3-class gamma-glutamyl transpeptidase (GGT)
Identifier: 19.4.4.1
Parent bin: Protein homeostasis > proteolysis > threonine-type peptidase activities
